fructose 2,6-bisphosphate biosynthesis

Organism: Manihot esculenta
Source: CassavaCyc table of unknown date (computationally predicted pathway/genome database)

Steps:
1. H2O + β-D-fructose 2,6-bisphosphate => phosphate + β-D-fructofuranose 6-phosphate (EC 3.1.3.46; 3.1.3.46-RXN)
   enzyme: fructose-2,6-bisphosphatase, encoded by Manes.11G077500, Manes.18G141800
   follows step 2
2. β-D-fructofuranose 6-phosphate + ATP => H+ + β-D-fructose 2,6-bisphosphate + ADP (EC 2.7.1.105; 6-PHOSPHOFRUCTO-2-KINASE-RXN)
   enzyme: fructose-6P, 2 kinase, encoded by Manes.18G141800

Genes (2): Manes.11G077500, Manes.18G141800

Identifier: PWY66-423
Pathway class: Metabolic Regulator Biosynthesis
Evidence in the reference record: computational

Summary (from the reference record of this pathway):
General Background Fructose-2,6-bisphosphate is a potent allosteric regulator with dual simultaneous functions. It is an activator of phosphofructokinase and an inhibitor of fructose-1,6-bisphosphatase, the key rate-limiting enzymes of glycolysis and gluconeogenesis, respectively [PMID 1657152, 8393580, 7574501]. In plants β-D-fructose 2,6-bisphosphate is a key regulator of primary carbohydrate metabolism in photosynthetic tissues [PMID 10899575]. An increased concentration of intracellular β-D-fructose 2,6-bisphosphate increases glycolytic flux, while at low concentrations of the metabolite, there is a net increase in gluconeogenic flux [PMID 12379646]. The metabolic role of β-D-fructose 2,6-bisphosphate has great potential for therapeutic intervention in type II diabetes [PMID 11165514]. About this Pathway Mammals and plants have bifunctional 6-phosphofructo-2-kinase/fructose-2,6-bisphosphatases (PFK/FBPases) that catalyze both the synthesis and degradation of β-D-fructose 2,6-bisphosphate due to two independent catalytic domains in a single polypeptide chain. The kinase domain is localized within the amino-terminal part of the enzyme, and the bisphosphatase domain is in the carboxy-terminal region [PMID 16839880].TIGAR, a novel p53-inducible protein, only catalyzes the dephosphorylation of β-D-fructose 2,6-bisphosphate. In fungi two different enzymes catalyze the two functions. It has been suggested that the primary role of the enzyme is protection against oxidative stress [PMID 16839880]. It increases flux through gluconeogenesis, which increases the isomerization of β-D-fructofuranose 6-phosphate to D-glucopyranose 6-phosphate. The latter metabolite is diverted into the pentose phosphate pathway resulting in the generation of NADPH required for glutathione-peroxide redox reactions and glutathione-glutaredoxin redox reactions and production of glutathione, an important anti-oxidant.
